L484_007082 targets
Morus notabilis, PlantRegMap

Method: promoter motif matches that lie in conserved elements or pass the FunTFBS conservation filter

Targets with a functional binding site (FunTFBS) (29):
L484_001008, L484_001012, L484_001469, L484_002195, L484_003718, L484_004927, L484_005368, L484_005872, L484_008065, L484_010945, L484_011904, L484_012823, L484_013373, L484_014559, L484_015511, L484_016988, L484_017876, L484_018024, L484_018088, L484_018413, L484_020469, L484_021953, L484_023377, L484_024039, L484_025302,
L484_025643, L484_025985, L484_026077, L484_027480

Targets with a motif in a conserved element (188):
Chalcone Cytochrome Flavin-containing Hydroxycinnamoyl-Coenzyme hypothetical L484_000794 L484_000832 L484_001156 L484_001578 L484_001891 L484_001892 L484_001900 L484_001997 L484_002050 L484_002229 L484_002813 L484_003114 L484_003526 L484_003754 L484_003908 L484_003910 L484_003928 L484_003978 L484_004090 L484_004511
L484_004512 L484_004831 L484_004832 L484_005486 L484_005500 L484_005609 L484_005729 L484_005805 L484_006222 L484_006259 L484_006402 L484_006461 L484_006490 L484_006567 L484_007003 L484_007004 L484_007018 L484_007033 L484_007123 L484_007201 L484_007440 L484_007567 L484_008293 L484_008323 L484_008333
L484_008373 L484_008495 L484_008542 L484_008580 L484_008581 L484_008794 L484_008827 L484_008931 L484_008934 L484_009004 L484_009426 L484_009637 L484_009669 L484_010116 L484_010286 L484_010379 L484_010585 L484_010740 L484_010798 L484_010824 L484_010877 L484_010896 L484_011012 L484_011052 L484_011465
L484_011473 L484_011481 L484_011552 L484_011607 L484_011736 L484_011742 L484_011864 L484_011869 L484_011999 L484_012039 L484_012158 L484_012561 L484_013171 L484_013189 L484_013420 L484_013521 L484_013626 L484_013909 L484_014180 L484_014345 L484_014437 L484_014469 L484_014543 L484_014845 L484_014914
L484_014962 L484_015172 L484_015307 L484_015308 L484_015321 L484_015956 L484_016346 L484_016385 L484_016561 L484_016951 L484_017345 L484_017368 L484_017505 L484_017647 L484_017708 L484_017725 L484_018046 L484_018150 L484_018210 L484_018256 L484_018275 L484_018295 L484_018764 L484_019163 L484_019321
L484_019336 L484_019439 L484_019441 L484_020016 L484_020029 L484_020109 L484_020171 L484_020324 L484_020333 L484_020334 L484_020528 L484_020629 L484_020772 L484_021220 L484_021489 L484_021647 L484_021998 L484_022033 L484_022171 L484_022380 L484_022636 L484_022656 L484_022837 L484_022841 L484_022856
L484_022926 L484_022974 L484_023231 L484_023311 L484_023447 L484_023560 L484_023747 L484_023973 L484_024341 L484_024370 L484_024371 L484_024526 L484_024617 L484_024891 L484_024936 L484_024937 L484_024970 L484_025169 L484_025211 L484_025327 L484_025407 L484_025560 L484_025758 L484_025759 L484_025811
L484_025857 L484_026193 L484_026213 L484_026274 L484_026681 L484_026920 L484_027146 L484_027371 L484_027430 L484_027567 L484_027688 L484_028023 L484_028047
